Pathway: Arrhythmogenic right ventricular cardiomyopathy - Marmota marmota marmota (Alpine marmot)
KEGG pathway mmma05412
Organism: Marmota marmota marmota (Alpine marmot) (Eukaryotes > Animals > Mammals > Rodents)
Derived from the reference map by orthology, which does not show that the pathway is active here.
Class: Human Diseases > Cardiovascular disease

Interactions and regulation (reference wiring, genes placed by orthology)
Key: -> activation, -| inhibition, => induced expression, =| repressed expression, --- binding, -+- dissociation, ..> indirect effect, -/- lost interaction, ... state change.
Lama1/Lama2 --- Dag1
Dag1 --- Dag1
Sspn --- the complex of Sgcd + Sgcg/Sgcz + Sgcb + Sgca/Sgce
the complex of Sgcd + Sgcg/Sgcz + Sgcb + Sgca/Sgce --- Dag1
Dmd --- Dag1
Cav3 --- Nos1
Nos1 --- the complex of Snta1/Sntb1/Sntb2 + Dtna + Dmd
Calcium cation -> Ryr2
Cdh2 --- Cdh2
Ctnnb1 -> Tcf7 group (Tcf7, Tcf7l1, Tcf7l2, Lef1)
Jup -> Tcf7 group
Dsc2 -/- Dsc2
Dsg2 -/- Dsg2
Dsc2 -/- Dsg2
107152987 [GJA1]/107153337 [GJA1]/107155027 [GJA1] --- 107152987 [GJA1]/107153337 [GJA1]/107155027 [GJA1]
Dsg2 -/- Dsc2

Genes
Ctnnb1 (107145471): catenin beta-1 [K02105]
Tcf7 (107148128): transcription factor 7 isoform X6 [K02620]
Tcf7l1 (107159692): transcription factor 7-like 1 isoform X1 [K04490]
Tcf7l2 (107149900): transcription factor 7-like 2 isoform X2 [K04491]
Lef1 (107141378): lymphoid enhancer-binding factor 1 isoform X7 [K04492]
Cacna1c (107154890): voltage-dependent L-type calcium channel subunit alpha-1C isoform X1 [K04850]
Cacna1d (107149619): voltage-dependent L-type calcium channel subunit alpha-1D isoform X1 [K04851]
Cacna1f (107159825): voltage-dependent L-type calcium channel subunit alpha-1F isoform X1 [K04853]
Cacna1s (107140653): voltage-dependent L-type calcium channel subunit alpha-1S [K04857]
Cacna2d1 (107144442): voltage-dependent calcium channel subunit alpha-2/delta-1 isoform X1 [K04858]
Cacna2d2 (107143179): voltage-dependent calcium channel subunit alpha-2/delta-2 isoform X1 [K04859]
Cacna2d3 (125616237): voltage-dependent calcium channel subunit alpha-2/delta-3 [K04860]
Cacna2d4 (125611895): voltage-dependent calcium channel subunit alpha-2/delta-4 isoform X1 [K04861]
Cacnb1 (107160036): voltage-dependent L-type calcium channel subunit beta-1 [K04862]
Cacnb2 (107140389): voltage-dependent L-type calcium channel subunit beta-2 isoform X1 [K04863]
Cacnb3 (107148590): voltage-dependent L-type calcium channel subunit beta-3 isoform X1 [K04864]
Cacnb4 (107136859): voltage-dependent L-type calcium channel subunit beta-4 isoform X1 [K04865]
Cacng1 (107158306): voltage-dependent calcium channel gamma-1 subunit [K04866]
Cacng2 (107139776): voltage-dependent calcium channel gamma-2 subunit [K04867]
Cacng3 (107146871): voltage-dependent calcium channel gamma-3 subunit [K04868]
Cacng4 (107158308): voltage-dependent calcium channel gamma-4 subunit [K04869]
Cacng5 (107158358): voltage-dependent calcium channel gamma-5 subunit [K04870]
Cacng6 (107158869): voltage-dependent calcium channel gamma-6 subunit [K04871]
Cacng7 (107158933): voltage-dependent calcium channel gamma-7 subunit [K04872]
Cacng8 (107158871): voltage-dependent calcium channel gamma-8 subunit [K04873]
Ryr2 (107157936): ryanodine receptor 2 [K04962]
Lama1 (107139357): laminin subunit alpha-1 [K05637]
Lama2 (107152136): laminin subunit alpha-2 isoform X1 [K05637]
Ctnna1 (107141385): catenin alpha-1 isoform X3 [K05691]
Ctnna2 (107154248): catenin alpha-2 isoform X2 [K05691]
Ctnna3 (107154850): catenin alpha-3 isoform X1 [K05691]
107135766: actin beta/gamma 1 [K05692]
107149958: actin beta/gamma 1 [K05692]
Actb (107155983): actin, cytoplasmic 1 [K05692]
Actg1 (107157705): actin, cytoplasmic 2 [K05692]
107158205: actin beta/gamma 1 [K05692]
Itgb1 (107140415): integrin beta-1 isoform X2 [K05719]
Slc8a1 (107137334): sodium/calcium exchanger 1 isoform X12 [K05849]
Slc8a2 (107151315): sodium/calcium exchanger 2 [K05849]
Atp2a1 (107146890): sarcoplasmic/endoplasmic reticulum calcium ATPase 1 [K05853; EC 7.2.2.10]
Atp2a2 (107156426): sarcoplasmic/endoplasmic reticulum calcium ATPase 2 [K05853; EC 7.2.2.10]
Atp2a3 (107159393): sarcoplasmic/endoplasmic reticulum calcium ATPase 3 isoform X2 [K05853; EC 7.2.2.10]
Dag1 (107143480): dystroglycan 1 [K06265]
Itga2b (107150514): integrin alpha-IIb [K06476]
Itga1 (107151901): integrin alpha 1 [K06480]
Itga2 (107151937): integrin alpha-2 [K06481]
Itga3 (107150463): integrin alpha-3 isoform X2 [K06482]
107138339: integrin alpha 4 [K06483]
Itga5 (107148757): integrin alpha 5 [K06484]
Itga6 (107136925): integrin alpha-6 isoform X1 [K06485]
Itgav (107138529): integrin alpha-V isoform X1 [K06487]
Itgb3 (107160530): integrin beta-3 [K06493]
Itgb4 (107157773): integrin beta 4 [K06525]
Itga7 (107140210): integrin alpha 7 [K06583]
Itga8 (107140227): integrin alpha 8 [K06584]
Itga9 (107145111): integrin alpha 9 [K06585]
Itga10 (107160394): integrin alpha 10 [K06586]
Itga11 (107137983): integrin alpha 11 [K06587]
Itgb5 (107143103): integrin beta-5 isoform X2 [K06588]
Itgb6 (107136880): integrin beta 6 [K06589]
Itgb7 (107148799): integrin beta 7 [K06590]
Itgb8 (107152630): integrin beta 8 [K06591]
Cdh2 (107139340): cadherin 2, type 1, N-cadherin [K06736]
107152987: gap junction alpha-1 protein-like [K07372]
107153337: gap junction alpha-1 protein-like [K07372]
107155027: gap junction alpha-1 protein [K07372]
Dsg2 (107139556): desmoglein 2 [K07597]
Dsc2 (107139561): desmocollin 2 [K07601]
Des (107138726): desmin [K07610]
Jup (107150587): junction plakoglobin [K10056]
Dmd (107144173): dystrophin [K10366]
Dsp (107149231): desmoplakin [K10381]
Sgcd (107147982): delta-sarcoglycan [K12563]
Sgcg (107153203): gamma-sarcoglycan [K12564]
Sgca (107150459): alpha-sarcoglycan [K12565]
Sgcb (107139229): beta-sarcoglycan [K12566]
Emd (107160272): emerin [K12569]
Lmna (107156698): lamin A/C [K12641]
Pkp2 (107148544): plakophilin 2 [K12642]
Cav3 (107150176): caveolin-3 [K12959]
Nos1 (107156451): LOW QUALITY PROTEIN: nitric oxide synthase, brain [K13240; EC 1.14.13.39]
Actn3 (107156980): alpha-actinin-3 isoform X1 [K21073]
Actn2 (107157934): alpha-actinin-2 [K21073]
Sspn (107152731): sarcospan [K22194]
Snta1 (107140251): alpha-syntrophin [K24063]
Sntb1 (107142781): beta-syntrophin [K24064]
Sntb2 (107151065): beta-syntrophin [K24064]
Dtna (107139550): dystrobrevin alpha [K26998]
Sgce (107144454): epsilon-sarcoglycan [K27061]
Sgcz (107142605): zeta-sarcoglycan [K27062]
